# Protein translocation > nucleus > nucleocytoplasmic transport > Ran-activation accessory protein (RanBP1)

Organism: Citrus clementina
Source: MapMan bin assignment (PLAZA 5.0)

Genes assigned to this bin (1):
- LOC18033755 (ran-binding protein 1 homolog b)

Identifier: 23.5.1.5
Parent bin: Protein translocation > nucleus > nucleocytoplasmic transport
